Peptidyl-diphthamide biosynthesis in Bursaphelenchus xylophilus

Class: Protein modification. Proteins placed by automatic annotation (unreviewed entries).

Member: diphthine--ammonia ligase (EC 6.3.1.14). Genes: BXYJ_LOCUS1896 (A0A1I7S945)
  diphthine-[translation elongation factor 2] + NH4(+) + ATP = diphthamide-[translation elongation factor 2] + AMP + diphosphate + H(+) [RHEA:19753]
Member: 2-(3-amino-3-carboxypropyl)histidine synthase (EC 2.5.1.108). Genes: BXYJ_LOCUS6599 (A0A1I7STQ1)
  L-histidyl-[translation elongation factor 2] + S-adenosyl-L-methionine = 2-[(3S)-amino-3-carboxypropyl]-L-histidyl-[translation elongation factor 2] + S-methyl-5'-thioadenosine + H(+) [RHEA:36783]
Member: diphthine methyl ester synthase (EC 2.1.1.314). Genes: BXYJ_LOCUS4407 (A0A7I8WWG2)
  2-[(3S)-amino-3-carboxypropyl]-L-histidyl-[translation elongation factor 2] + 4 S-adenosyl-L-methionine = diphthine methyl ester-[translation elongation factor 2] + 4 S-adenosyl-L-homocysteine + 3 H(+) [RHEA:42652]
Other members. Genes: BXYJ_LOCUS4687 (A0A1I7SX11)
